Coenzyme metabolism > molybdenum cofactor biosynthesis
Beta vulgaris, MapMan bin assignment (PLAZA 5.0)

Identifier: 7.1
Parent bin: Coenzyme metabolism
Child terms with annotated genes: Coenzyme metabolism > molybdenum cofactor biosynthesis > precursor Z biosynthesis (2); Coenzyme metabolism > molybdenum cofactor biosynthesis > molybdopterin biosynthesis (3); Coenzyme metabolism > molybdenum cofactor biosynthesis > molybdenum ion insertion (1); Coenzyme metabolism > molybdenum cofactor biosynthesis > modification (1)

Coenzyme metabolism > molybdenum cofactor biosynthesis > precursor Z biosynthesis (2):
EL10Ac1g00259, EL10Ac3g06182

Coenzyme metabolism > molybdenum cofactor biosynthesis > molybdopterin biosynthesis (3):
EL10Ac8g18938, EL10Ac4g07745, EL10Ac4g10078

Coenzyme metabolism > molybdenum cofactor biosynthesis > molybdenum ion insertion (1):
EL10Ac7g16239

Coenzyme metabolism > molybdenum cofactor biosynthesis > modification (1):
EL10Ac9g21866
